7,8-dihydroneopterin triphosphate biosynthesis in Micrococcus endophyticus

Class: Cofactor biosynthesis. Proteins placed by automatic annotation (unreviewed entries).

Sub-pathway: 7,8-dihydroneopterin triphosphate from GTP
Step 1 of 1: GTP cyclohydrolase I (EC 3.5.4.16). Genes: folE (HDA33_001857, A0A7W9JKA6)
  GTP + H2O = 7,8-dihydroneopterin 3'-triphosphate + formate + H(+) [RHEA:17473]
